Streptomycin biosynthesis in Zea mays
Subsystem of Path2Models BMID000000140835, a genome-scale metabolic model of Zea mays. It holds 4 reactions and 14 genes.
The model assigns no subsystems; reactions are grouped by the KEGG pathway of their KEGG reaction, so a group may be only a fragment of its pathway. Arrows are two-way because the pipeline did not curate directions.

- beta-D-glucose 6-phosphate(2-) <-> 1D-myo-inositol 3-phosphate(2-) in the intracellular. 1D-myo-inositol-3-phosphate lyase (isomerizing) (EC 5.5.1.4), encoded by LOC100037797 or LOC100384851 or LOC542540.
- H2O + 1D-myo-inositol 3-phosphate(2-) <-> myo-inositol + phosphate in the intracellular. 1D-myo-Inositol 3-phosphate phosphohydrolase (EC 3.1.3.25), encoded by LOC100283131 or LOC100384405.
- H(+) + beta-D-glucose 6-phosphate(2-) + ADP <-> ATP + D-glucopyranose in the intracellular. ATP:D-glucose 6-phosphotransferase (EC 2.7.1.1, 2.7.1.2), encoded by LOC100170246 or LOC100192075 or LOC100279587 or LOC100283735 or LOC100285932 or 100382676 or LOC542510.
- beta-D-glucose 6-phosphate(2-) <-> alpha-D-glucose 1-phosphate(2-) in the intracellular. alpha-D-Glucose 1-phosphate 1,6-phosphomutase (EC 5.4.2.2, 5.4.2.5), encoded by LOC542358 or LOC542721.